Organism: Microbotryum saponariae. Proteins placed by automatic annotation (unreviewed entries).

Other members. Genes: BZ3500_MVSOF-1268-A1-R1_CHR12-3G04003 (A0A2X0KLL3), BZ3500_MVSOF-1268-A1-R1_CHR3-1G05563 (A0A2X0N0L5)

Pathway: L-lysine degradation via saccharopine pathway (amino-acid degradation) in Microbotryum saponariae.
